Cellular respiration > oxidative phosphorylation > cytochrome c oxidase complex > core components > component COX3
Brassica oleracea, MapMan bin assignment (PLAZA 5.0)

Identifier: 2.4.5.1.3
Parent bin: Cellular respiration > oxidative phosphorylation > cytochrome c oxidase complex > core components

Genes assigned to this bin (2):
- BolSC28t60379H
- BolSC28t60413H
